Organism: Zea mays
Source: MapMan bin assignment (MapMan store resource 537)

Subgroup 1 (7):
- LOC100284617 (GOS2 homolog)
- Zm00001d007787
- LOC100286322 (uncharacterized LOC100286322)
- Zm00001d027566
- LOC103631028 (protein translation factor SUI1 homolog)
- LOC541664 (translation initiation factor 1)
- Zm00001d004854

Subgroup 2 (3):
- LOC100273317 (uncharacterized LOC100273317)
- LOC100282617 (eukaryotic translation initiation factor 1A)
- LOC107548100 (Nucleic acid-binding OB-fold-like protein)

MapMan bin: Protein biosynthesis > translation initiation > Pre-Initiation Complex (PIC) module > eIF1 PIC assembly factor activity
Identifier: 17.3.1.1
Parent bin: Protein biosynthesis > translation initiation > Pre-Initiation Complex (PIC) module
Child terms with annotated genes: Protein biosynthesis > translation initiation > Pre-Initiation Complex (PIC) module > eIF1 PIC assembly factor activity > assembly factor (eIF1) (7); Protein biosynthesis > translation initiation > Pre-Initiation Complex (PIC) module > eIF1 PIC assembly factor activity > assembly factor (eIF1A) (3)
